Organism: Carpinus fangiana
Source: MapMan bin assignment (PLAZA 5.0)

Genes assigned to this bin (14):
Cfa006161 Cfa011818 Cfa016666 Cfa017057 Cfa009971 Cfa002068 Cfa009972 Cfa018141 Cfa013325 Cfa016667 Cfa015654 Cfa021566 Cfa010537 Cfa004285

MapMan bin: RNA biosynthesis > transcriptional regulation > transcription factor (OFP)
Identifier: 15.5.35
Parent bin: RNA biosynthesis > transcriptional regulation
